Organism: Clavibacter sepedonicus. Proteins placed by automatic annotation (unreviewed entries).

Sub-pathway: dimethylallyl diphosphate from (2E)-4-hydroxy-3-methylbutenyl diphosphate
Step 1 of 1: 4-hydroxy-3-methylbut-2-enyl diphosphate reductase (EC 1.17.7.4). Genes: ispH (CMS2415, B0RH21)
  dimethylallyl diphosphate + 2 oxidized [2Fe-2S]-[ferredoxin] + H2O = (2E)-4-hydroxy-3-methylbut-2-enyl diphosphate + 2 reduced [2Fe-2S]-[ferredoxin] + 2 H(+) [RHEA:24825]
  isopentenyl diphosphate + 2 oxidized [2Fe-2S]-[ferredoxin] + H2O = (2E)-4-hydroxy-3-methylbut-2-enyl diphosphate + 2 reduced [2Fe-2S]-[ferredoxin] + 2 H(+) [RHEA:24488]

Pathway: dimethylallyl diphosphate biosynthesis (isoprenoid biosynthesis) in Clavibacter sepedonicus.
